Malonyl-CoA biosynthesis in Pyrenophora teres f. teres 0-1

Class: Lipid metabolism. Proteins placed by automatic annotation (unreviewed entries).

Sub-pathway: malonyl-CoA from acetyl-CoA
Step 1 of 1: biotin carboxylase (EC 6.3.4.14); acetyl-CoA carboxylase (EC 6.4.1.2). Genes: PTT_13990 (E3RX86)
  N(6)-biotinyl-L-lysyl-[protein] + hydrogencarbonate + ATP = N(6)-carboxybiotinyl-L-lysyl-[protein] + ADP + phosphate + H(+) [RHEA:13501]
  hydrogencarbonate + acetyl-CoA + ATP = malonyl-CoA + ADP + phosphate + H(+) [RHEA:11308]
